TRNA-queuosine biosynthesis in Marinobacter guineae

Class: tRNA modification. Proteins placed by automatic annotation (unreviewed entries).

Member: preQ1 synthase (EC 1.7.1.13). Genes: queF (CLH62_18275, A0A2G1VBA5)
  7-aminomethyl-7-carbaguanine + 2 NADP(+) = 7-cyano-7-carbaguanine + 2 NADPH + 3 H(+) [RHEA:13409]
Member: tRNA-guanosine(34) preQ1 transglycosylase (EC 2.4.2.29). Genes: tgt (CLH62_18360, A0A2G1VBJ3)
  7-aminomethyl-7-carbaguanine + guanosine(34) in tRNA = 7-aminomethyl-7-carbaguanosine(34) in tRNA + guanine [RHEA:24104]
Member: S-adenosylmethionine:tRNA ribosyltransferase-isomerase (EC 2.4.99.17). Genes: queA (CLH62_18355, A0A2G1VBC3)
  7-aminomethyl-7-carbaguanosine(34) in tRNA + S-adenosyl-L-methionine = epoxyqueuosine(34) in tRNA + adenine + L-methionine + 2 H(+) [RHEA:32155]
Member: epoxyqueuosine reductase (EC 1.17.99.6). Genes: queG (CLH62_04710, A0A2G1VK73)
  epoxyqueuosine(34) in tRNA + AH2 = queuosine(34) in tRNA + A + H2O [RHEA:32159]
